A KEGG organism pathway
Organism: Exiguobacterium alkaliphilum (Prokaryotes > Bacteria > Bacilli > Exiguobacterium)
Genes are placed on KEGG's reference pathway by orthology. The organism may not use every step.

## Reaction sequence 1
Step 1: GTP => Formamidopyrimidine nucleoside triphosphate. GTP + H2O <=> Formamidopyrimidine nucleoside triphosphate (R00428, EC 3.5.4.16). Catalysed by GTP cyclohydrolase IB: KB235_03340.
Step 2: Formamidopyrimidine nucleoside triphosphate => 2,5-Diaminopyrimidine nucleoside triphosphate. Formamidopyrimidine nucleoside triphosphate + H2O <=> 2,5-Diaminopyrimidine nucleoside triphosphate + Formate (R05046, EC 3.5.4.16). Catalysed by GTP cyclohydrolase IB: KB235_03340.
Step 3: 2,5-Diaminopyrimidine nucleoside triphosphate <=> 2,5-Diamino-6-(5'-triphosphoryl-3',4'-trihydroxy-2'-oxopentyl)-amino-4-oxopyrimidine (R05048, EC 3.5.4.16). Catalysed by GTP cyclohydrolase IB: KB235_03340.
Step 4: 2,5-Diamino-6-(5'-triphosphoryl-3',4'-trihydroxy-2'-oxopentyl)-amino-4-oxopyrimidine => 7,8-Dihydroneopterin 3'-triphosphate. 7,8-Dihydroneopterin 3'-triphosphate + H2O <=> 2,5-Diamino-6-(5'-triphosphoryl-3',4'-trihydroxy-2'-oxopentyl)-amino-4-oxopyrimidine (R04639, EC 3.5.4.16). Catalysed by GTP cyclohydrolase IB: KB235_03340.
Step 5: 7,8-Dihydroneopterin 3'-triphosphate => 6-Carboxy-5,6,7,8-tetrahydropterin. 7,8-Dihydroneopterin 3'-triphosphate + H2O <=> 6-Carboxy-5,6,7,8-tetrahydropterin + Acetaldehyde + Triphosphate (R09959, EC 4.1.2.50). Catalysed by 6-pyruvoyltetrahydropterin/6-carboxytetrahydropterin synthase: queD (KB235_00505).
Step 6: 6-Carboxy-5,6,7,8-tetrahydropterin => 7-Carboxy-7-carbaguanine. 6-Carboxy-5,6,7,8-tetrahydropterin <=> 7-Carboxy-7-carbaguanine + Ammonia (R10002, EC 4.3.99.3). Catalysed by 7-carboxy-7-deazaguanine synthase: queE (KB235_00510).
Step 7: 7-Carboxy-7-carbaguanine => 7-Cyano-7-carbaguanine. 2 ATP + Ammonia + 7-Carboxy-7-carbaguanine <=> 2 AMP + 2 Diphosphate + 7-Cyano-7-carbaguanine (R09978, EC 6.3.4.20). Catalysed by 7-cyano-7-deazaguanine synthase: queC (KB235_00500).
Step 8: 7-Cyano-7-carbaguanine => 7-Aminomethyl-7-carbaguanine. 7-Aminomethyl-7-carbaguanine + 2 NADP+ <=> 7-Cyano-7-carbaguanine + 2 NADPH + 2 H+ (R07605, EC 1.7.1.13). Catalysed by 7-cyano-7-deazaguanine reductase: queF (KB235_00515).

## Reaction sequence 2 (genes listed for only part of it)
Step 1: GTP => Formamidopyrimidine nucleoside triphosphate. Reaction R00428 (KB235_03340), as in step 1 of reaction sequence 1.
Step 2: Formamidopyrimidine nucleoside triphosphate => 2,5-Diaminopyrimidine nucleoside triphosphate. Reaction R05046 (KB235_03340), as in step 2 of reaction sequence 1.
Step 3: 2,5-Diaminopyrimidine nucleoside triphosphate => 2,5-Diamino-6-(5'-triphosphoryl-3',4'-trihydroxy-2'-oxopentyl)-amino-4-oxopyrimidine. Reaction R05048 (KB235_03340), as in step 3 of reaction sequence 1.
Step 4: 2,5-Diamino-6-(5'-triphosphoryl-3',4'-trihydroxy-2'-oxopentyl)-amino-4-oxopyrimidine => 7,8-Dihydroneopterin 3'-triphosphate. Reaction R04639 (KB235_03340), as in step 4 of reaction sequence 1.
Step 5: 7,8-Dihydroneopterin 3'-triphosphate => Dihydroneopterin phosphate. Reaction R04638. No gene is listed for this step.
Step 6: Dihydroneopterin phosphate => 7,8-Dihydroneopterin. Reaction R04621. No gene is listed for this step.
Step 7: 7,8-Dihydroneopterin => 6-(Hydroxymethyl)-7,8-dihydropterin. 7,8-Dihydroneopterin <=> Glycolaldehyde + 6-(Hydroxymethyl)-7,8-dihydropterin (R03504, EC 4.1.2.25). Catalysed by 7,8-dihydroneopterin aldolase/epimerase/oxygenase: folB (KB235_02135).
Step 8: 6-(Hydroxymethyl)-7,8-dihydropterin => 6-Hydroxymethyl-7,8-dihydropterin diphosphate. ATP + 6-(Hydroxymethyl)-7,8-dihydropterin <=> AMP + 6-Hydroxymethyl-7,8-dihydropterin diphosphate (R03503, EC 2.7.6.3). Catalysed by 2-amino-4-hydroxy-6-hydroxymethyldihydropteridine diphosphokinase: folK (KB235_02140).
Step 9: From the product of step 7: 6-(Hydroxymethyl)-7,8-dihydropterin => Dihydropteroate. 6-(Hydroxymethyl)-7,8-dihydropterin + 4-Aminobenzoate <=> Dihydropteroate + H2O (R03066, EC 2.5.1.15). Catalysed by dihydropteroate synthase: folP (KB235_02130).
Step 10: From the product of step 8: 6-Hydroxymethyl-7,8-dihydropterin diphosphate => Dihydropteroate. 6-Hydroxymethyl-7,8-dihydropterin diphosphate + 4-Aminobenzoate <=> Diphosphate + Dihydropteroate (R03067, EC 2.5.1.15). Catalysed by dihydropteroate synthase: folP.
Step 11: Dihydropteroate => Dihydrofolate. ATP + Dihydropteroate + L-Glutamate <=> ADP + Orthophosphate + Dihydrofolate (R02237, EC 6.3.2.12, 6.3.2.17). Catalysed by dihydrofolate synthase / folylpolyglutamate synthase: KB235_12185.
Step 12: Dihydrofolate <=> Tetrahydrofolate. Tetrahydrofolate + NAD+ <=> Dihydrofolate + NADH + H+ (R00936, EC 1.5.1.3). Catalysed by dihydrofolate reductase: KB235_09915. Alternatively: Tetrahydrofolate + NADP+ <=> Dihydrofolate + NADPH + H+ (R00939, EC 1.5.1.3). Catalysed by dihydrofolate reductase: KB235_09915.

## Further reactions
* GTP => 2,5-Diamino-6-(5-phospho-D-ribosylamino)pyrimidin-4(3H)-one. GTP + 4 H2O <=> Formate + 2,5-Diamino-6-(5-phospho-D-ribosylamino)pyrimidin-4(3H)-one + 2 Orthophosphate (R00425, EC 3.5.4.25). Catalysed by 3,4-dihydroxy 2-butanone 4-phosphate synthase / GTP cyclohydrolase II: ribB (KB235_05535).
* 7,8-Dihydroneopterin 3'-triphosphate => 6-Pyruvoyltetrahydropterin. 7,8-Dihydroneopterin 3'-triphosphate <=> 6-Pyruvoyltetrahydropterin + Triphosphate (R04286, EC 4.2.3.12). Catalysed by 6-pyruvoyltetrahydropterin/6-carboxytetrahydropterin synthase: queD.
* 7,8-Dihydroneopterin => 7,8-Dihydroxanthopterin. 7,8-Dihydroneopterin + Oxygen <=> 7,8-Dihydroxanthopterin + Formate + Glycolaldehyde (R11037, EC 1.13.11.81). Catalysed by 7,8-dihydroneopterin aldolase/epimerase/oxygenase: folB.
* 7,8-Dihydroneopterin <=> 7,8-Dihydromonapterin (R11073, EC 5.1.99.8). Catalysed by 7,8-dihydroneopterin aldolase/epimerase/oxygenase: folB.
* Dihydrofolate <=> Folate. Dihydrofolate + NAD+ <=> Folate + NADH + H+ (R02235, EC 1.5.1.3). Catalysed by dihydrofolate reductase: KB235_09915.
* Folate => Tetrahydrofolate. Tetrahydrofolate + 2 NAD+ <=> Folate + 2 NADH + 2 H+ (R00937, EC 1.5.1.3). Catalysed by dihydrofolate reductase: KB235_09915.
* Tetrahydrofolate <=> THF-L-glutamate. ATP + Tetrahydrofolate + L-Glutamate <=> ADP + Orthophosphate + THF-L-glutamate (R00942, EC 6.3.2.17). Catalysed by dihydrofolate synthase / folylpolyglutamate synthase: KB235_12185.
* Folate => Tetrahydrofolate. Tetrahydrofolate + 2 NADP+ <=> Folate + 2 NADPH + 2 H+ (R00940, EC 1.5.1.3). Catalysed by dihydrofolate reductase: KB235_09915.
* Dihydrofolate <=> Folate. Dihydrofolate + NADP+ <=> Folate + NADPH + H+ (R02236, EC 1.5.1.3). Catalysed by dihydrofolate reductase: KB235_09915.
* Tetrahydrobiopterin => 4a-Hydroxytetrahydrobiopterin. L-Phenylalanine + Tetrahydrobiopterin + Oxygen <=> L-Tyrosine + 4a-Hydroxytetrahydrobiopterin (R07211, EC 1.14.16.1). Catalysed by phenylalanine-4-hydroxylase: KB235_00420.
* 4a-Hydroxytetrahydrobiopterin => Dihydrobiopterin. 4a-Hydroxytetrahydrobiopterin <=> Dihydrobiopterin + H2O (R04734, EC 4.2.1.96). Catalysed by 4a-hydroxytetrahydrobiopterin dehydratase: KB235_00165.
* 7,8-Dihydrobiopterin => Tetrahydrobiopterin. Tetrahydrobiopterin + NADP+ <=> 7,8-Dihydrobiopterin + NADPH + H+ (R11765, EC 1.5.1.3). Catalysed by dihydrofolate reductase: KB235_09915.
* 4-Amino-4-deoxychorismate => 4-Aminobenzoate. 4-Amino-4-deoxychorismate <=> 4-Aminobenzoate + Pyruvate (R05553, EC 4.1.3.38). Catalysed by 4-amino-4-deoxychorismate lyase: KB235_02125.
* Chorismate => 4-Amino-4-deoxychorismate. Chorismate + 2 L-Glutamine + H2O <=> 4-Amino-4-deoxychorismate + 2 L-Glutamate + Ammonia (R12939, EC 2.6.1.123). Catalysed by 4-amino-4-deoxychorismate synthase (2-amino-4-deoxychorismate-forming) component II: pabA (KB235_02120); 4-amino-4-deoxychorismate synthase (2-amino-4-deoxychorismate-forming) component I: KB235_02115.
* THF-polyglutamate <=> THF-polyglutamate. ATP + THF-polyglutamate(n) + L-Glutamate <=> ADP + Orthophosphate + THF-polyglutamate(n+1) (R04241, EC 6.3.2.17). Catalysed by dihydrofolate synthase / folylpolyglutamate synthase: KB235_12185.

The pathway described above: Folate biosynthesis - Exiguobacterium alkaliphilum
KEGG pathway eap00790
Class: Metabolism > Metabolism of cofactors and vitamins

## Modules complete in this genome
* PreQ1 biosynthesis, GTP => 7-Aminomethyl-7-deazaguanine (M00988)
